A KEGG organism pathway
Organism: Gigantopelta aegis (peltospirid snail) (Eukaryotes > Animals > other Protostomes > Mollusks)
Genes are placed on KEGG's reference pathway by orthology. The organism may not use every step.

Reaction sequence 1
Step 1: Dolichyl phosphate D-mannose + [Protein]-L-serine => (Man)1 (Ser/Thr)1. Dolichyl phosphate D-mannose + [Protein]-L-serine <=> Dolichyl phosphate + G13027 (R07620, EC 2.4.1.109). Catalysed by dolichyl-phosphate-mannose-protein mannosyltransferase: 121371493, 121382715.
Step 2: (Man)1 (Ser/Thr)1 => (GlcNAc)1 (Man)1 (Ser/Thr)1. UDP-N-acetyl-D-glucosamine + G13027 <=> UDP + G13087 (R11407, EC 2.4.1.312). Catalysed by protein O-mannose beta-1,4-N-acetylglucosaminyltransferase: 121388654.
Step 3: (GlcNAc)1 (Man)1 (Ser/Thr)1 => O-mannose core M3. G13087 + UDP-N-acetyl-D-galactosamine <=> O-mannose core M3 + UDP (R12292, EC 2.4.1.313). Catalysed by beta-1,3-N-acetylgalactosaminyltransferase 2: 121371645.
Step 4: O-mannose core M3 => Phospho-core M3. O-mannose core M3 + ATP <=> Phospho-core M3 + ADP (R12293, EC 2.7.1.183). Catalysed by glycoprotein-mannosyl O6-kinase: 121384009.
Step 5: New starting compound: CTP + D-Ribitol 5-phosphate => CDP-ribitol. CTP + D-Ribitol 5-phosphate <=> Diphosphate + CDP-ribitol (R02921, EC 2.7.7.40). Catalysed by D-ribitol-5-phosphate cytidylyltransferase: 121385600.
Step 6: CDP-ribitol + Phospho-core M3 => (GalNAc)1 (GlcNAc)1 (Man)1 (Rib-ol)1 (P)2 (Ser/Thr)1. Phospho-core M3 + CDP-ribitol <=> G13093 + CMP (R12294, EC 2.7.8.-). Catalysed by fukutin: 121374200.
Step 7: (GalNAc)1 (GlcNAc)1 (Man)1 (Rib-ol)1 (P)2 (Ser/Thr)1 => (GalNAc)1 (GlcNAc)1 (Man)1 (Rib-ol)2 (P)3 (Ser/Thr)1. G13093 + CDP-ribitol <=> G13094 + CMP (R12295, EC 2.7.8.-). Catalysed by fukutin-related protein: 121376962.
Step 8: (GalNAc)1 (GlcNAc)1 (Man)1 (Rib-ol)2 (P)3 (Ser/Thr)1 => (GalNAc)1 (GlcNAc)1 (Man)1 (Rib-ol)2 (Xyl)1 (P)3 (Ser/Thr)1. UDP-D-xylose + G13094 <=> UDP + G13095 (R12244, EC 2.4.2.61). Catalysed by alpha-dystroglycan beta1,4-xylosyltransferase: 121369246.
Step 9: (GalNAc)1 (GlcNAc)1 (Man)1 (Rib-ol)2 (Xyl)1 (P)3 (Ser/Thr)1 => (GalNAc)1 (GlcA)1 (GlcNAc)1 (Man)1 (Rib-ol)2 (Xyl)1 (P)3 (Ser/Thr)1. G13095 + UDP-D-glucuronate <=> G13096 + UDP (R12296, EC 2.4.1.-). Catalysed by beta-1,4-glucuronyltransferase 1: 121372249.
Step 10: (GalNAc)1 (GlcA)1 (GlcNAc)1 (Man)1 (Rib-ol)2 (Xyl)1 (P)3 (Ser/Thr)1 => (GalNAc)1 (GlcA)1 (GlcNAc)1 (Man)1 (Rib-ol)2 (Xyl)2 (P)3 (Ser/Thr)1. G13096 + UDP-D-xylose <=> G13097 + UDP (R12297, EC 2.4.2.-). Catalysed by glycosyltransferase-like protein LARGE: 121381022.
Step 11: (GalNAc)1 (GlcA)1 (GlcNAc)1 (Man)1 (Rib-ol)2 (Xyl)2 (P)3 (Ser/Thr)1 => (GalNAc)1 (GlcA)2 (GlcNAc)1 (Man)1 (Rib-ol)2 (Xyl)2 (P)3 (Ser/Thr)1. G13097 + UDP-D-glucuronate <=> G13098 + UDP (R12298, EC 2.4.1.-). Catalysed by glycosyltransferase-like protein LARGE: 121381022.

Further reactions
* (Man)1 (Ser/Thr)1 => (GlcNAc)1 (Man)1 (Ser/Thr)1. UDP-N-acetyl-D-glucosamine + G13027 <=> UDP + G13026 (R07619, EC 2.4.1.-). Catalysed by beta-1,2-N-acetylglucosaminyltransferase: 121374924.

Other genes on the map
* 121372623: beta-1,4-N-acetylgalactosaminyltransferase bre-4-like [K07968; EC 2.4.1.90, 2.4.1.38, 2.4.1.-]
* 121377278: beta-1,4-N-acetylgalactosaminyltransferase bre-4-like [K07968; EC 2.4.1.90, 2.4.1.38, 2.4.1.-]

The pathway described above: Mannose type O-glycan biosynthesis - Gigantopelta aegis (peltospirid snail)
KEGG pathway gae00515
Class: Metabolism > Glycan biosynthesis and metabolism

Modules complete in this genome
* O-glycan biosynthesis, mannose type (core M3) (M00872)
